Organism: Mus musculus (translated from human by orthology)

Regulation collected from pathway and interaction resources:
- Arfgap1 (ADP-ribosylation factor GTPase-activating protein 1) inhibits [this gene product] [HPRD, Wang; PMID 12379802]
- Atm (Serine-protein kinase ATM) acts on [this gene product] [SPIKE; PMID 17525332]
- Pdgfrb (Platelet-derived growth factor receptor beta) acts on [this gene product] [HPRD, PhosphoPoint; PMID 9207175]
- Signalling regulators without a cited paper, each inhibits [this gene product]: Arf1, Gga3 [Wang]
- Signalling regulators without a cited paper, each activates [this gene product]: Asap1, Git1, Git2, Myb, Ykt6 [Wang]
- Ar (Androgen receptor) regulates transcription of [this gene product] [HTRIdb; PMID 20610535]
- Binding partners, no direction known: Arcn1 [HINT, HPRD; PMID 35271311, 9751720, 8940050]; Copb1 [HINT, Lit-BM-17, SPIKE; PMID 10921873, 35271311, 9751720, 8940050, 16713569]; Cope [BioGRID, HINT, HPRD, IntAct, Lit-BM-17, SPIKE; PMID 31712447, 10921873, 33961781, 35271311, 8858162, 9482852, 9751720, 16169070]; Mtnr1b [HPRD, SPIKE; PMID 17215244, 17145710]; Sacm1l [HINT, HPRD; PMID 14527956, 35271311]; Slc25a11 [HPRD, SPIKE; PMID 16169070]

Target: Copa
Identifier: F8WHL2